A KEGG organism pathway
Organism: Equus asinus (ass) (Eukaryotes > Animals > Mammals > Perissodactyla)
Projected from a reference pathway through KEGG orthologs, so not all of it need apply to this organism.

Interactions and regulation (reference wiring, genes placed by orthology)
- VAMP2 binds STX4.
- AVP activates AVPR2.
- AVPR2 activates GNAS/106825115 [GNAS].
- GNAS/106825115 [GNAS] activates ADCY6/ADCY3/ADCY9.
- ADCY6/ADCY3/ADCY9 activates 3',5'-Cyclic AMP.
- 3',5'-Cyclic AMP activates PRKACA/PRKACB.
- PRKACA/PRKACB activates ARHGDIB/ARHGDIG/ARHGDIA and CREB1 group (CREB1, CREB3L4, CREB3L1, CREB3, CREB3L2, CREB3L3, CREB5).
- PRKACA/PRKACB activates AQP2 by phosphorylation.
- CREB1 group induces expression of AQP2.

Genes
- AVP (123277247): vasopressin-neurophysin 2-copeptin [K05242]
- AVPR2 (106825609): vasopressin V2 receptor isoform X1 [K04228]
- GNAS (106825087): guanine nucleotide-binding protein G(s) subunit alpha isoform X1 [K04632]
- 106825115: neuroendocrine secretory protein 55 [K04632]
- ADCY6 (106836825): adenylate cyclase type 6 isoform X1 [K08046; EC 4.6.1.1]
- ADCY3 (106841140): adenylate cyclase type 3 isoform X1 [K08043; EC 4.6.1.1]
- ADCY9 (106826021): adenylate cyclase type 9 [K08049; EC 4.6.1.1]
- PRKACA (106844316): cAMP-dependent protein kinase catalytic subunit alpha isoform X1 [K04345; EC 2.7.11.11]
- PRKACB (106824036): cAMP-dependent protein kinase catalytic subunit beta isoform X1 [K04345; EC 2.7.11.11]
- ARHGDIB (106826743): rho GDP-dissociation inhibitor 2 [K12462]
- ARHGDIG (106836160): rho GDP-dissociation inhibitor 3 [K12462]
- ARHGDIA (106845926): rho GDP-dissociation inhibitor 1 [K12462]
- CREB1 (106828159): cyclic AMP-responsive element-binding protein 1 isoform X1 [K05870]
- CREB3L4 (106846249): cyclic AMP-responsive element-binding protein 3-like protein 4 isoform X2 [K09048]
- CREB3L1 (106843990): cyclic AMP-responsive element-binding protein 3-like protein 1 [K09048]
- CREB3 (106846981): LOW QUALITY PROTEIN: cyclic AMP-responsive element-binding protein 3 [K09048]
- CREB3L2 (106829982): cyclic AMP-responsive element-binding protein 3-like protein 2 isoform X1 [K09048]
- CREB3L3 (106832323): LOW QUALITY PROTEIN: cyclic AMP-responsive element-binding protein 3-like protein 3 [K09048]
- CREB5 (106831046): cyclic AMP-responsive element-binding protein 5 isoform X1 [K09047]
- AQP2 (106845057): aquaporin-2 [K09865]
- RAB11A (106840599): ras-related protein Rab-11A [K07904]
- RAB11B (106844488): ras-related protein Rab-11B [K07905]
- DYNC1H1 (106839640): LOW QUALITY PROTEIN: cytoplasmic dynein 1 heavy chain 1 [K10413]
- DYNC2H1 (106843122): LOW QUALITY PROTEIN: cytoplasmic dynein 2 heavy chain 1 [K10414]
- DYNC1I1 (106842715): cytoplasmic dynein 1 intermediate chain 1 isoform X2 [K10415]
- DYNC1I2 (106834723): cytoplasmic dynein 1 intermediate chain 2 isoform X1 [K10415]
- DYNC1LI2 (106839541): cytoplasmic dynein 1 light intermediate chain 2 isoform X1 [K10416]
- DYNC1LI1 (106822133): cytoplasmic dynein 1 light intermediate chain 1 [K10416]
- DYNC2LI1 (106826324): cytoplasmic dynein 2 light intermediate chain 1 isoform X1 [K10417]
- DYNLL1 (106844795): dynein light chain 1, cytoplasmic [K10418]
- 106823939: dynein light chain 1, cytoplasmic-like [K10418]
- DYNLL2 (106822079): dynein light chain 2, cytoplasmic [K10418]
- DCTN1 (106823856): dynactin subunit 1 isoform X1 [K04648]
- DCTN2 (106833005): dynactin subunit 2 isoform X1 [K10424]
- DCTN4 (106838505): dynactin subunit 4 isoform X2 [K10426]
- DCTN5 (106845828): dynactin subunit 5 [K10427]
- DCTN6 (106824545): dynactin subunit 6 isoform X1 [K10428]
- VAMP2 (106844236): vesicle-associated membrane protein 2 [K13504]
- NSF (106836491): LOW QUALITY PROTEIN: vesicle-fusing ATPase [K06027; EC 3.6.4.6]
- STX4 (106831893): syntaxin-4 [K13502]
- RAB5A (106831752): ras-related protein Rab-5A [K07887]
- RAB5B (106841298): ras-related protein Rab-5B isoform X2 [K07888]
- RAB5C (106826414): ras-related protein Rab-5C [K07889]
- AQP4 (106822947): aquaporin-4 isoform X1 [K09866]
- AQP3 (106841457): aquaporin-3 [K09876]

Compounds on the reference map, across all species
H2O; 3',5'-Cyclic AMP

The pathway described above: Vasopressin-regulated water reabsorption - Equus asinus (ass)
KEGG pathway eai04962
Class: Organismal Systems > Excretory system

In the kidney, the antidiuretic hormone vasopressin (AVP) is a critical regulator of water homeostasis by controlling the water movement from lumen to the interstitium for water reabsorption and adjusting the urinary water excretion. In normal physiology, AVP is secreted into the circulation by the posterior pituitary gland, in response to an increase in serum osmolality or a decrease in effective circulating volume. When reaching the kidney, AVP binds to V2 receptors on the basolateral surface of the collecting duct epithelium, triggering a G-protein-linked signaling cascade, which leads to water channel aquaporin-2 (AQP2) vesicle insertion into the apical plasma membrane. This results in higher water permeability in the collecting duct and, driven by an osmotic gradient, pro-urinary water then passes the membrane through AQP2 and leaves the cell on the basolateral side via AQP3 and AQP4 water channels, which are constitutively expressed on the basolateral side of these cells. When isotonicity is restored, reduced blood AVP levels results in AQP2 internalization, leaving the apical membrane watertight again.

Related pathways
- Endocytosis; Tight junction
